Organism: Gordonia rhizosphera NBRC 16068. Proteins placed by automatic annotation (unreviewed entries).

Member: molybdopterin molybdotransferase (EC 2.10.1.1). Genes: moeA (GORHZ_011_00200, K6UXX5), moeA (GORHZ_225_00040, K6WI73)
  adenylyl-molybdopterin + molybdate = Mo-molybdopterin + AMP + H(+) [RHEA:35047]
Member: GTP 3',8-cyclase (EC 4.1.99.22). Genes: moaA (GORHZ_037_00210, K6UZ17)
  GTP + AH2 + S-adenosyl-L-methionine = (8S)-3',8-cyclo-7,8-dihydroguanosine 5'-triphosphate + 5'-deoxyadenosine + L-methionine + A + H(+) [RHEA:49576]
Member: cyclic pyranopterin monophosphate synthase (EC 4.6.1.17). Genes: moaC (GORHZ_037_00160, K6UZ12)
  (8S)-3',8-cyclo-7,8-dihydroguanosine 5'-triphosphate = cyclic pyranopterin phosphate + diphosphate [RHEA:49580]
Other members. Genes: moaB (GORHZ_037_00170, K6WQ94)

Pathway: molybdopterin biosynthesis (cofactor biosynthesis) in Gordonia rhizosphera NBRC 16068.
